Galactose metabolism in Paraburkholderia rhizosphaerae

Class: Carbohydrate metabolism. Proteins placed by automatic annotation (unreviewed entries).

Member: UDP-glucose 4-epimerase (EC 5.1.3.2). Genes: BX592_116135 (A0A4R8LM92)
  UDP-alpha-D-glucose = UDP-alpha-D-galactose [RHEA:22168]
